Exchange and demand reactions in Hoeflea sp. IMCC20628
Subsystem of KBase model GCF_001011155.1, a genome-scale metabolic model of Hoeflea sp. IMCC20628. It holds 73 reactions.

Boundary reactions, extracellular space, leaves the system: CO2; Gly-Gln; L-Alanine; Succinate; Fumarate; L-Arginine; Gly-Tyr; Gly-Phe; Ornithine; Amylotriose; Glycerol-3-phosphate; ala-L-asp-L; Gly-Cys; Thyminose; ala-L-glu-L; BET; D-Alanine; L-Aspartate; Gly-Leu; Thiamin; L-Lysine; L-Isoleucine; Hg2+; gly-glu-L; met-L-ala-L; Maltose; Ala-His; Xylose; Gly-Met; Choline; L-Leucine; Cys-Gly; Spermidine; Maltohexaose; ala-L-Thr-L; 4-Hydroxy-benzylalcohol; D-Ribose; Ala-Gln; Cd2+; L-Valine; gly-pro-L; L-alanylglycine; Ala-Leu; BIOT; gly-asn-L; L-Glutamate; L-Histidine; PPi; Putrescine; Pb; L-Arabinose; gly-asp-L; L-Proline.
Boundary reactions, extracellular space, both ways: Mn2+; Co2+; Zn2+; Mg; Cl-; fe3; D-Glucose; NH3; Na+; Phosphate; Ca2+; K+; O2; H+; H2O; Cu2+; Sulfate.
Boundary reactions, cytosol, leaves the system: glycogen(n-1); S-Adenosyl-4-methylthio-2-oxobutanoate; Biomass.